5-phospho-alpha-D-ribose 1-diphosphate biosynthesis in Halococcus thailandensis JCM 13552

Class: Metabolic intermediate biosynthesis. Proteins placed by automatic annotation (unreviewed entries).

Sub-pathway: 5-phospho-alpha-D-ribose 1-diphosphate from D-ribose 5-phosphate (route I)
Step 1 of 1: ribose-phosphate diphosphokinase (EC 2.7.6.1). Genes: prs (C451_09902, M0N8X3)
  D-ribose 5-phosphate + ATP = 5-phospho-alpha-D-ribose 1-diphosphate + AMP + H(+) [RHEA:15609]
